Organism: Chryseobacterium nematophagum. Proteins placed by automatic annotation (unreviewed entries).

Sub-pathway: L-homocysteine from S-adenosyl-L-homocysteine
Step 1 of 1: adenosylhomocysteinase (EC 3.13.2.1). Genes: ahcY (D1632_07875, A0A3M7TG64)
  S-adenosyl-L-homocysteine + H2O = L-homocysteine + adenosine [RHEA:21708]

Pathway: L-homocysteine biosynthesis (amino-acid biosynthesis) in Chryseobacterium nematophagum.
